(R,R)-butane-2,3-diol biosynthesis in Flavobacterium cyanobacteriorum

Class: Polyol metabolism. Proteins placed by automatic annotation (unreviewed entries).

Other members. Genes: CHU92_01230 (A0A256A1E5)
